Upstream protein: Asgr1
Organism: Mus musculus (translated from human by orthology)
Modification: phosphorylation
Evidence: text mining, prediction, high-throughput screens or automatic expansion of pathway diagrams; not curated as such by hand; the effect may be indirect
Protein name: Asialoglycoprotein receptor 1

Proteins and sites reported downstream:
1. Nos1: Ser1412 [REACH; PMID 25732085]; Ser1446 [REACH; PMID 25732085]